Path2Models BMID000000140689: Tyrosine metabolism
Organism: Uncultured termite group 1 bacterium phylotype Rs-D17
4 reactions and 4 genes.
The model assigns no subsystems; reactions are grouped by the KEGG pathway of their KEGG reaction, so a group may be only a fragment of its pathway. Arrows are two-way because the pipeline did not curate directions.

1. 3,4-dihydroxyphenylethyleneglycol:NAD+ oxidoreductase (MNXR111_i), EC 1.1.1.1
   3,4-dihydroxyphenylethyleneglycol + NAD(+) ⇌ H(+) + NADH(2-) + 3,4-dihydroxymandelaldehyde  (intracellular)
   Genes: TGRD_595

2. L-tyrosine:2-oxoglutarate aminotransferase (MNXR32524_i), EC 2.6.1.1, 2.6.1.5, 2.6.1.57, 2.6.1.9
   2-oxoglutarate + L-tyrosine zwitterion ⇌ 3-(4-hydroxyphenyl)pyruvate + L-glutamate  (intracellular)
   Genes: TGRD_536 or TGRD_545 or TGRD_665

3. L-Tyrosine:oxygen oxidoreductase (deaminating) (MNXR14134_i), EC 1.4.3.2
   H(+) + H2O + dioxygen + L-tyrosine zwitterion ⇌ H(+) + NH4(+) + 3-(4-hydroxyphenyl)pyruvate + hydrogen peroxide  (intracellular)
   Genes: TGRD_536 or TGRD_545 or TGRD_665

4. L-tyrosine:pyruvate aminotransferase (MNXR18726_i), EC 2.6.1.58
   pyruvate + L-tyrosine zwitterion ⇌ 3-(4-hydroxyphenyl)pyruvate + L-alanine zwitterion  (intracellular)
   Genes: TGRD_536 or TGRD_545 or TGRD_665